Nucleotide excision repair - Delftia sp. Cs1-4
KEGG pathway del03420
Organism: Delftia sp. Cs1-4 (Prokaryotes > Bacteria > Betaproteobacteria > Delftia)
Projected from a reference pathway through KEGG orthologs, so not all of it need apply to this organism.
Class: Genetic Information Processing > Replication and repair

## Genes
* DelCs14_3899: transcription-repair coupling factor [K03723; EC 5.6.2.4]
* DelCs14_0640: excinuclease ABC,
* DelCs14_5712: UvrABC system protein
* DelCs14_2798: UvrABC system protein
* DelCs14_3855: UvrABC system protein
